Cholesterol metabolism in Citrobacter amalonaticus YG8
Subsystem of AGORA2 Citrobacter amalonaticus YG8, a genome-scale metabolic model of Citrobacter amalonaticus YG8, version 2.01. It holds 4 reactions and 3 genes.

reaction | equation | compartment | EC | gene rule | PMID
DMATT: Dimethylallyltranstransferase | Dimethylallyl diphosphate + Isopentenyl diphosphate -> Geranyl diphosphate + Diphosphate | cytosol | 2.5.1.1 | unknown gene and Citrobacter_amalonaticus_YG8__.RAST.CDS.1359 and unknown gene and Citrobacter_amalonaticus_YG8__.RAST.CDS.3621 | -
GRTT: Geranyltranstransferase | Geranyl diphosphate + Isopentenyl diphosphate -> Farnesyl diphosphate + Diphosphate | cytosol | 2.5.1.10 | unknown gene and Citrobacter_amalonaticus_YG8__.RAST.CDS.1359 and unknown gene and Citrobacter_amalonaticus_YG8__.RAST.CDS.3621 | -
FRTT: Farnesyltranstransferase | Farnesyl diphosphate + Isopentenyl diphosphate -> 2-trans,6-trans,10-trans-geranylgeranyl diphosphate(3-) + Diphosphate | cytosol | 2.5.1.29 | Citrobacter_amalonaticus_YG8__.RAST.CDS.1359 | -
FT: Farnesyltranstransferase (Trans, Trans, Cis-Geranylgeranyl Diphosphate-Generating) | Farnesyl diphosphate + Isopentenyl diphosphate -> Diphosphate + trans,trans,cis-Geranylgeranyl diphosphate | cytosol | 2.5.1.- | Citrobacter_amalonaticus_YG8__.RAST.CDS.3262 | -